Organism: Schrenkiella parvula
Source: MapMan bin assignment (PLAZA 5.0)

Genes assigned to this bin (2):
- Sp3g14140
- Sp6g17250

MapMan bin: Lipid metabolism > glycerolipid biosynthesis > phosphatidylcholine > phosphatidylcholine:diacylglycerol cholinephosphotransferase (PDCT)
Identifier: 5.2.5.7
Parent bin: Lipid metabolism > glycerolipid biosynthesis > phosphatidylcholine
